AMP biosynthesis via de novo pathway in Candidatus Cryosericum odellii

Class: Purine metabolism. Proteins placed by automatic annotation (unreviewed entries).

Sub-pathway: AMP from IMP
Step 1 of 2: adenylosuccinate synthase (EC 6.3.4.4). Genes: purA (SMC6_06035, A0A398CY28)
  IMP + L-aspartate + GTP = N(6)-(1,2-dicarboxyethyl)-AMP + GDP + phosphate + 2 H(+) [RHEA:15753]
Step 2 of 2: adenylosuccinate lyase (EC 4.3.2.2). Genes: SMC6_06000 (A0A398D2A6), SMC6_06030 (A0A398DBL0)
  (2S)-2-[5-amino-1-(5-phospho-beta-D-ribosyl)imidazole-4-carboxamido]succinate = 5-amino-1-(5-phospho-beta-D-ribosyl)imidazole-4-carboxamide + fumarate [RHEA:23920]
  N(6)-(1,2-dicarboxyethyl)-AMP = fumarate + AMP [RHEA:16853]
